Gluconeogenesis in Leucothrix arctica

Class: Carbohydrate biosynthesis. Proteins placed by automatic annotation (unreviewed entries).

Member: glucose-6-phosphate isomerase (EC 5.3.1.9). Genes: pgi (DKT75_17720, A0A317CBJ8), pgi (DKT75_16950, A0A317CDM5)
  alpha-D-glucose 6-phosphate = beta-D-fructose 6-phosphate [RHEA:11816]
Member: triose-phosphate isomerase (EC 5.3.1.1). Genes: tpiA (DKT75_21490, A0A317CA66)
  D-glyceraldehyde 3-phosphate = dihydroxyacetone phosphate [RHEA:18585]
Member: phosphoenolpyruvate carboxykinase (ATP) (EC 4.1.1.49). Genes: pckA (DKT75_17750, A0A317C592)
  oxaloacetate + ATP = phosphoenolpyruvate + ADP + CO2 [RHEA:18617]
Member: pyruvate carboxylase (EC 6.4.1.1). Genes: DKT75_18770 (A0A317C5R3)
  hydrogencarbonate + pyruvate + ATP = oxaloacetate + ADP + phosphate + H(+) [RHEA:20844]
